A KEGG organism pathway
Organism: Fretibacter rubidus (Prokaryotes > Bacteria > Alphaproteobacteria > Fretibacter)
The steps and any description are KEGG's general ones. This genome's genes are matched to them by orthology.
Only part of this genome's gene assignments is listed here.

[Reactions]
* D-Glucose 1-phosphate => dTDP-glucose. dTTP + D-Glucose 1-phosphate <=> Diphosphate + dTDP-glucose (R02328, EC 2.7.7.24). Catalysed by glucose-1-phosphate thymidylyltransferase: rfbA (AB6B37_14720).
* dTDP-glucose => dTDP-4-oxo-6-deoxy-D-glucose. dTDP-glucose <=> dTDP-4-oxo-6-deoxy-D-glucose + H2O (R06513, EC 4.2.1.46). Catalysed by dTDP-glucose 4,6-dehydratase: rfbB (AB6B37_14710).

The pathway described above: Acarbose and validamycin biosynthesis - Fretibacter rubidus
KEGG pathway frb00525
Class: Metabolism > Biosynthesis of other secondary metabolites
